A KEGG organism pathway
Organism: Paraburkholderia fungorum (Prokaryotes > Bacteria > Betaproteobacteria > Paraburkholderia)
Projected from a reference pathway through KEGG orthologs, so not all of it need apply to this organism.

Reaction sequence 1 (genes listed for only part of it)
1. L-Tryptophan => L-Formylkynurenine. L-Tryptophan + Oxygen <=> L-Formylkynurenine (R00678, EC 1.13.11.11). Catalysed by tryptophan 2,3-dioxygenase: kynA (OI25_2193).
2. L-Formylkynurenine => L-Kynurenine. L-Formylkynurenine + H2O <=> Formate + L-Kynurenine (R01959, EC 3.5.1.9). Catalysed by arylformamidase: kynB (OI25_2195).
3. L-Kynurenine => 3-Hydroxy-L-kynurenine. Reaction R01960. No gene is listed for this step.
4. 3-Hydroxy-L-kynurenine => 3-Hydroxyanthranilate. 3-Hydroxy-L-kynurenine + H2O <=> 3-Hydroxyanthranilate + L-Alanine (R02668, EC 3.7.1.3). Catalysed by kynureninase: kynU (OI25_2194), kynU (OI25_250).
5. 3-Hydroxyanthranilate => 2-Amino-3-carboxymuconate semialdehyde. 3-Hydroxyanthranilate + Oxygen <=> 2-Amino-3-carboxymuconate semialdehyde (R02665, EC 1.13.11.6). Catalysed by 3-hydroxyanthranilate 3,4-dioxygenase: nbaC (OI25_252).
6. 2-Amino-3-carboxymuconate semialdehyde => 2-Aminomuconate semialdehyde. 2-Amino-3-carboxymuconate semialdehyde <=> 2-Aminomuconate semialdehyde + CO2 (R04323, EC 4.1.1.45). Catalysed by aminocarboxymuconate-semialdehyde decarboxylase: nbaD (OI25_251), OI25_3889.
7. 2-Aminomuconate semialdehyde => 2-Aminomuconate. 2-Aminomuconate semialdehyde + NAD+ + H2O <=> 2-Aminomuconate + H+ + NADH (R03889, EC 1.2.1.32). Catalysed by aminomuconate-semialdehyde/2-hydroxymuconate-6-semialdehyde dehydrogenase: OI25_258.

Further reactions
- 3-Hydroxyanthranilate => Cinnavalininate. 2 3-Hydroxyanthranilate + 4 Oxygen <=> Cinnavalininate + 2 Superoxide + 2 Hydrogen peroxide + 2 H+ (R02670, EC 1.11.1.21, 1.11.1.6). Catalysed by catalase: OI25_3919, OI25_4100, OI25_4993, catA (OI25_6081), katA (OI25_988); catalase-peroxidase: katG (OI25_3660).
- Indole-3-acetaldehyde => Indole-3-acetate. Indole-3-acetaldehyde + NAD+ + H2O <=> Indole-3-acetate + NADH + H+ (R02678, EC 1.2.1.3). Catalysed by aldehyde dehydrogenase (NAD+): OI25_126, OI25_215, OI25_4473, OI25_4566, OI25_4758, OI25_5053, OI25_657, OI25_7349.
- (Indol-3-yl)acetamide => Indole-3-acetate. (Indol-3-yl)acetamide + H2O <=> Indole-3-acetate + Ammonia (R03096, EC 3.5.1.4, 3.5.1.-). Catalysed by amidase: OI25_1308, OI25_3710, OI25_3716, OI25_3987, OI25_4625, OI25_4975; indoleacetamide hydrolase: OI25_6812.
- 3-Indoleacetonitrile => Indole-3-acetate. 3-Indoleacetonitrile + 2 H2O <=> Indole-3-acetate + Ammonia (R03093, EC 3.5.5.1). Catalysed by nitrilase: OI25_4920, OI25_6078.
- L-Formylkynurenine => Formylanthranilate. L-Formylkynurenine + H2O <=> Formylanthranilate + L-Alanine (R03936, EC 3.7.1.3). Catalysed by kynureninase: kynU.
- Formylanthranilate => Anthranilate. Formylanthranilate + H2O <=> Formate + Anthranilate (R00988, EC 3.5.1.9). Catalysed by arylformamidase: kynB.
- L-Kynurenine => Anthranilate. L-Kynurenine + H2O <=> Anthranilate + L-Alanine (R00987, EC 3.7.1.3). Catalysed by kynureninase: kynU.
- 2-Oxoadipate => Glutaryl-CoA. 2-Oxoadipate + CoA + NAD+ <=> Glutaryl-CoA + CO2 + NADH + H+ (R01933, EC 1.2.1.-). Catalysed by dihydrolipoyl dehydrogenase: lpdA (OI25_2839), lpdA (OI25_6); 2-oxoglutarate dehydrogenase E2 component (dihydrolipoamide succinyltransferase): sucB (OI25_7).
- Glutaryl-CoA => Crotonoyl-CoA. Glutaryl-CoA + Electron-transferring flavoprotein <=> Crotonoyl-CoA + Reduced electron-transferring flavoprotein + CO2 (R02488, EC 1.3.8.6). Catalysed by glutaryl-CoA dehydrogenase: OI25_923.
- Crotonoyl-CoA => (S)-3-Hydroxybutanoyl-CoA. (S)-3-Hydroxybutanoyl-CoA <=> Crotonoyl-CoA + H2O (R03026, EC 4.2.1.17). Catalysed by enoyl-CoA hydratase: OI25_1926.
- Acetoacetyl-CoA => Acetyl-CoA. 2 Acetyl-CoA <=> CoA + Acetoacetyl-CoA (R00238, EC 2.3.1.9). Catalysed by acetyl-CoA C-acetyltransferase: OI25_1238, OI25_3392, OI25_3421, OI25_3956, OI25_5588, OI25_6406, OI25_7318, OI25_7413.
- 2-Aminomuconate => gamma-Oxalocrotonate. 2-Aminomuconate + H2O <=> gamma-Oxalocrotonate + Ammonia (R03887, EC 3.5.99.5). Catalysed by 2-aminomuconate deaminase: OI25_253.
- 5-Hydroxy-N-formylkynurenine => 5-Hydroxykynurenine. 5-Hydroxy-N-formylkynurenine + H2O <=> 5-Hydroxykynurenine + Formate (R04911, EC 3.5.1.9). Catalysed by arylformamidase: kynB.
- 5-Hydroxyindoleacetaldehyde => 5-Hydroxyindoleacetate. 5-Hydroxyindoleacetaldehyde + NAD+ + H2O <=> 5-Hydroxyindoleacetate + H+ + NADH (R04903, EC 1.2.1.3). Catalysed by aldehyde dehydrogenase (NAD+): OI25_126, OI25_215, OI25_4473, OI25_4566, OI25_4758, OI25_5053, OI25_657, OI25_7349.

This pathway is Tryptophan metabolism - Paraburkholderia fungorum.
KEGG pathway bfn00380
Class: Metabolism > Amino acid metabolism
